Urate degradation in Streptomyces wuyuanensis

Class: Purine metabolism. Proteins placed by automatic annotation (unreviewed entries).

Sub-pathway: (S)-allantoin from urate
Step 1 of 3: factor independent urate hydroxylase (EC 1.7.3.3). Genes: SAMN05444921_101525 (A0A1G9N9D9)
  urate + O2 + H2O = 5-hydroxyisourate + H2O2 [RHEA:21368]
